Organism: Vigna angularis
Source: PlantRegMap
Method: promoter scan with the factor's binding motif, no further support

Genes with the motif in their promoter (260):
Vang0069ss02200 Vang0016ss00060 Vang05g07570 Vang0589s00050 Vang08g02810 Vang04g17860 Vang08g01060 Vang01g01540 Vang02g02780 Vang11g10100 Vang0206s00180 Vang0461s00060 Vang05g00770 Vang0509s00050 Vang11g03970 Vang0022ss04710 Vang0724s00010 Vang04g05500 Vang0062ss00750 Vang0380s00030 Vang11g17200 Vang11g10230 Vang0300s00170 Vang0256s00150 Vang02g14050
Vang0263s00100 Vang04g01300 Vang03g09860 Vang04g03940 Vang09g08620 Vang0190s00060 Vang0552s00050 Vang0082s00100 Vang10g01680 Vang04g14140 Vang04g06510 Vang0444s00120 Vang0164s00050 Vang0204s00050 Vang03g11200 Vang02g00950 Vang09g07750 Vang0196s00070 Vang0010ss02200 Vang1936s00010 Vang0021ss00750 Vang05g00310 Vang06g05090 Vang02g15070 Vang01g15990
Vang0322s00060 Vang0065s00520 Vang0156s00300 Vang0387s00150 Vang11g14020 Vang0775s00070 Vang04g13410 Vang06g16190 Vang0002ss00330 Vang04g16750 Vang0174s00160 Vang0645s00010 Vang08g00390 Vang11g08010 Vang0029ss00840 Vang04g00980 Vang0571s00040 Vang11g12780 Vang01g10420 Vang03g14170 Vang05g04050 Vang03g06980 Vang01g09990 Vang0374s00020 Vang06g13130
Vang03g16070 Vang0010ss02330 Vang0041ss00010 Vang0004ss00440 Vang03g17900 Vang09g00710 Vang01g08070 Vang11g07640 Vang0189s00150 Vang0184s00020 Vang02g11880 Vang02g04040 Vang04g16150 Vang0002ss00950 Vang0380s00190 Vang0910s00030 Vang03g06790 Vang09g01130 Vang0236s00030 Vang0643s00010 Vang09g06560 Vang11g10070 Vang02g06120 Vang04g12110 Vang07g02120
Vang0775s00010 Vang0973s00010 Vang06g17400 Vang0082s00570 Vang0260s00120 Vang10g05680 Vang0607s00020 Vang0732s00020 Vang0134s00180 Vang11g16810 Vang0017s00430 Vang01g15930 Vang05g02620 Vang0699s00050 Vang09g03920 Vang06g24470 Vang05g07720 Vang02g08820 Vang01g13390 Vang06g09360 Vang01g01970 Vang0010ss00080 Vang0032ss00710 Vang08g04680 Vang0183s00130
Vang01g02120 Vang0070s00390 Vang0021ss02210 Vang03g15340 Vang06g00570 Vang07g01270 Vang04g07680 Vang0387s00200 Vang1037s00010 Vang06g19890 Vang02g03190 Vang09g05330 Vang01g11380 Vang0033ss00840 Vang01g10790 Vang05g05290 Vang01g19310 Vang0103s00330 Vang06g14930 Vang0723s00020 Vang0070s00150 Vang0065ss00310 Vang0057ss02150 Vang05g10500 Vang01g17850
Vang0002ss00920 Vang0069ss01230 Vang0156s00550 Vang0071ss00340 Vang0026ss00030 Vang01g11140 Vang0022ss04660 Vang0064ss00350 Vang10g05430 Vang0082s00210 Vang06g19480 Vang04g12230 Vang03g13250 Vang01g03110 Vang0033ss00440 Vang01g09230 Vang0057ss00420 Vang11g13730 Vang0082s00550 Vang11g17710 Vang0262s00150 Vang0206s00340 Vang11g13040 Vang04g09790 Vang02g07810
Vang07g04540 Vang06g05200 Vang0069ss01650 Vang0002ss00870 Vang0058ss00800 Vang0607s00050 Vang01g03910 Vang11g12200 Vang0076s00150 Vang0932s00020 Vang0066ss00100 Vang11g03380 Vang0776s00060 Vang01g17660 Vang0522s00090 Vang02g09040 Vang04g04130 Vang01g07580 Vang0179s00150 Vang10g06510 Vang0447s00120 Vang0076s00540 Vang10g05300 Vang0109s00600 Vang11g17720
Vang10g01900 Vang02g07840 Vang06g01490 Vang11g12400 Vang0238s00020 Vang0330s00070 Vang09g08550 Vang11g15690 Vang08g00120 Vang08g00860 Vang0063ss00140 Vang0052ss00420 Vang11g04810 Vang0449s00020 Vang04g00190 Vang0256s00220 Vang0149s00280 Vang0004ss00950 Vang0148s00210 Vang0029ss00130 Vang05g03390 Vang04g11190 Vang03g16010 Vang0038s00630 Vang0057ss01550
Vang02g01320 Vang0076s00390 Vang04g09480 Vang10g06990 Vang04g03000 Vang11g11720 Vang01g02490 Vang04g17400 Vang0084s00220 Vang03g09760 Vang07g02010 Vang0884s00020 Vang02g15140 Vang09g00170 Vang06g21760 Vang04g00960 Vang03g13490 Vang0082s00040 Vang11g01780 Vang06g11550 Vang06g04940 Vang0174s00260 Vang08g06580 Vang0017s00730 Vang0206s00280
Vang0021ss01680 Vang0030ss00040 Vang0453s00150 Vang04g16880 Vang02g06510 Vang04g13220 Vang04g04180 Vang06g20580 Vang0255s00100 Vang0156s00400

Regulon: Vang04g03920 targets
